Pathway: Nucleocytoplasmic transport - Juglans regia (English walnut)
KEGG pathway jre03013
Organism: Juglans regia (English walnut) (Eukaryotes > Plants > Eudicots > Walnut family)
The steps and any description are KEGG's general ones. This genome's genes are matched to them by orthology.
Class: Genetic Information Processing > Translation

The exchange of molecules between the nucleus and cytoplasm is mediated through nuclear pore complexes (NPCs) embedded in the nuclear envelope. The NPC is composed of highly conserved, distinct structural modules: the inner pore ring, the cytoplasmic and nuclear rings as well as the cytoplasmic filaments and the nuclear basket. Nuclear transport receptors (e.g. importins and exportins) mediate translocation of cargos through the NPC. Cargo proteins harbouring a nuclear export signal (NES) bind to exportins and Ran-GTP to form an export complex in the nucleoplasm. Nuclear export of bulk mRNA is provided by the non-karyopherin transport proteins TAP-p15 in a Ran-GTP-independent manner. Several EJC factors are known to function in mRNA export.

## Genes
* 108992587: aladin [K14320]
* 109019174: zinc finger CCCH domain-containing protein 16 isoform X1 [K14321]
* 109002046: protein GLE1 isoform X1 [K18723]
* 109008471: DEAD-box ATP-dependent RNA helicase 38 [K18655; EC 5.6.2.7]
* 109019372: protein RAE1 [K14298]
* 108992458: nuclear pore complex protein NUP98A [K14297]
* 109019371: nuclear pore complex protein NUP96 isoform X1 [K14297]
* 109003767: nuclear pore complex protein NUP214 isoform X1 [K14317]
* 108991885: nuclear pore complex protein NUP88 [K14318]
* 109003352: RAN GTPase-activating protein 1 [K14319]
* 109010462: RAN GTPase-activating protein 2 [K14319]
* 108985759: SUMO-conjugating enzyme SCE1 [K10577]
* 109005018: nuclear pore complex protein NUP160 isoform X1 [K14303]
* 109009488: nuclear pore complex protein NUP85 [K14304]
* 109004902: protein transport protein SEC13 homolog B-like [K14004]
* 109005468: protein transport protein SEC13 homolog B-like [K14004]
* 109016601: protein transport protein SEC13 homolog
* 109001958: nuclear pore complex protein NUP107 isoform X1 [K14301]
* 109006888: nuclear pore complex protein NUP133 [K14300]
* 109010134: protein SEH1 [K14299]
* 108989544: nuclear pore complex protein NUP43 [K14305]
* 109007303: nuclear pore complex protein NUP62 [K14306]
* 108995367: nuclear pore complex protein NUP58 [K14307]
* 118349020: nuclear pore complex protein NUP58-like [K14307]
* 109003151: nuclear pore complex protein NUP54-like [K14308]
* 109006236: nuclear pore complex protein NUP205 isoform X1 [K14310]
* 109006573: uncharacterized protein LOC109006573 [K14311]
* 108997629: nuclear pore complex protein NUP155 [K14312]
* 109014310: nuclear pore complex protein NUP93A-like [K14309]
* 109004904: nuclear pore complex protein NUP35 [K14313]
* 109007852: nuclear pore complex protein NUP35-like [K14313]
* 109011083: uncharacterized protein LOC109011083 [K14315]
* 108984013: nuclear pore complex protein GP210 isoform X1 [K14314]
* 109001330: uncharacterized protein LOC109001330 [K20724]
* 109001876: transmembrane protein 33 homolog [K20724]
* 108979354: nuclear-pore anchor-like isoform X1 [K09291]
* 109021499: nuclear-pore anchor-like [K09291]
* 108990872: uncharacterized protein LOC108990872 isoform X1 [K14295]
* 109011569: nucleoporin NUP152-like isoform X1 [K14295]
* 108985079: importin subunit alpha-2-like [K15042]
* 108987897: importin subunit alpha-4 [K15042]
* 108994156: importin subunit alpha-like isoform X1 [K15042]
* 108994832: importin subunit alpha-2-like isoform X1 [K15042]
* 109006201: importin subunit alpha-9 [K15042]
* 109011306: importin subunit alpha-1-like [K15042]
* 109011307: importin subunit alpha-1a-like [K15042]
* 108993755: importin subunit beta-1-like [K14293]
* 109002072: importin subunit beta-1-like [K14293]
* 108993375: transportin-1-like [K18752]
* 109006621: transportin-1-like [K18752]
* 108988134: transportin MOS14 isoform X1 [K15436]
* 108999228: transportin MOS14-like isoform X1 [K15436]
* 109000287: transportin MOS14-like isoform X1 [K15436]
* 109002293: importin-4 [K20221]
* 108982486: importin-5-like [K20222]
* 109001645: importin-5-like [K20222]
* 108987333: importin beta-like SAD2 isoform X1 [K20223]
* 108993848: importin beta-like SAD2 isoform X1 [K20223]
* 109004339: importin-9 [K20224]
* 108994924: importin-11 isoform X1 [K25201]
* 108994902: snurportin-1 [K13151]
* 109012479: protein EXPORTIN 1A isoform X1 [K14290]
* 109021370: protein EXPORTIN 1A-like [K14290]
* 108989271: exportin-2 [K18423]
* 109016070: exportin-2-like [K18423]
* 109001977: exportin-T-like [K14288]
* 109022311: exportin-T-like [K14288]
* 109002216: exportin-4 isoform X1 [K25203]
* 109009288: protein HASTY 1 [K14289]
* 109012277: exportin-7 isoform X1 [K18460]
* 109001812: GTP-binding nuclear protein Ran1A-like [K07936]
* 109001813: GTP-binding nuclear protein Ran-3 [K07936]
* 109006278: GTP-binding nuclear protein Ran-3-like [K07936]
* 109009774: GTP-binding nuclear protein Ran-3-like [K07936]
* 109014109: GTP-binding nuclear protein Ran-3-like [K07936]
* 108989630: elongation factor 1-alpha-like [K03231]
* 108989631: elongation factor 1-alpha-like [K03231]
* 108989632: elongation factor 1-alpha-like [K03231]
* 108989638: elongation factor 1-alpha-like [K03231]
* 108997091: elongation factor 1-alpha [K03231]
* 109018672: elongation factor 1-alpha [K03231]
* 109014535: uncharacterized protein LOC109014535 [K14291]
* 108994638: nuclear cap-binding protein subunit 1 [K12882]
* 109001451: nuclear cap-binding protein subunit 2-like [K12883]
* 109008000: nuclear cap-binding protein subunit 2-like [K12883]
* 108994921: 60S ribosomal export protein NMD3-like [K07562]
* 109019030: 60S ribosomal export protein NMD3-like [K07562]
* 108994661: RNA-binding protein Y14-like [K12876]
* 109005328: RNA-binding protein Y14-like [K12876]
* 108990054: protein mago nashi homolog [K12877]
* 108984990: eukaryotic initiation factor 4A-3 [K13025; EC 5.6.2.7]
* 108995711: eukaryotic initiation factor 4A-3-like [K13025; EC 5.6.2.7]
* 109010171: apoptotic chromatin condensation inducer in the nucleus-like isoform X1 [K12875]
* 109013259: apoptotic chromatin condensation inducer in the nucleus-like isoform X1 [K12875]
* 108980242: histone deacetylase complex subunit SAP18-like [K14324]
* 108990861: histone deacetylase complex subunit SAP18-like [K14324]
* 109011463: serine/arginine-rich splicing factor SR45 isoform X1 [K14325]
* 109007056: pinin [K13114]
* 108983961: THO complex subunit 4D-like [K12881]
* 108988140: THO complex subunit 4D [K12881]
* 108992972: THO complex subunit 4A-like isoform X1 [K12881]
* 108999534: THO complex subunit 4B-like [K12881]
* 109002631: THO complex subunit 4A-like [K12881]
* 109015291: THO complex subunit 4B-like [K12881]
* 109011455: regulator of nonsense transcripts 1 homolog [K14326; EC 5.6.2.5, 5.6.2.3]
* 108997084: regulator of nonsense transcripts UPF2 isoform X2 [K14327]
* 108983721: regulator of nonsense transcripts UPF3-like isoform X1 [K14328]
* 108988921: regulator of nonsense transcripts UPF3-like isoform X1 [K14328]
* 109006217: regulator of nonsense transcripts UPF3-like isoform X1 [K14328]
* 108985141: DEAD-box ATP-dependent RNA helicase 15-like [K12812; EC 5.6.2.7]
* 108992202: DEAD-box ATP-dependent RNA helicase 15 [K12812; EC 5.6.2.7]
* 109013127: DEAD-box ATP-dependent RNA helicase 15 isoform X1 [K12812; EC 5.6.2.7]
* 109013901: DEAD-box ATP-dependent RNA helicase 15-like [K12812; EC 5.6.2.7]
* 108982561: serine/arginine repetitive matrix protein 1 [K13171]
* 109007049: partner of Y14 and mago-like [K14294]
* 109013417: partner of Y14 and mago-like [K14294]
* 108993471: THO complex subunit 1 [K12878]
* 109014327: THO complex subunit 2 [K12879]
* 108979555: THO complex subunit 5B [K13174]
* 109022273: THO complex subunit 5A [K13174]
* 108997267: THO complex subunit 7A-like [K13176]
* 108985900: THO complex subunit 3 [K12880]
